XMP biosynthesis via de novo pathway in Legionella londiniensis

Class: Purine metabolism. Proteins placed by automatic annotation (unreviewed entries).

Sub-pathway: XMP from IMP
Step 1 of 1: IMP dehydrogenase (EC 1.1.1.205). Genes: guaB_1 (Llon_0792, A0A0W0VN75)
  IMP + NAD(+) + H2O = XMP + NADH + H(+) [RHEA:11708]
